MapMan bin: Cell wall organisation > pectin > modification and degradation > pectate lyase
Species: Glycine max
Database: MapMan bin assignment (PLAZA 5.0)
Identifier: 21.3.5.2
Parent bin: Cell wall organisation > pectin > modification and degradation

Genes assigned to this bin (31):
- Glyma.01G178900
- Glyma.13G152712
- LOC100101868 (probable pectate lyase 18)
- LOC100775595 (probable pectate lyase 12)
- LOC100779940 (probable pectate lyase 22-like)
- LOC100780236 (pectate lyase)
- LOC100780437 (probable pectate lyase 4)
- LOC100781845 (probable pectate lyase 8)
- LOC100782388 (probable pectate lyase 5)
- LOC100785801 (pectate lyase)
- LOC100787082 (probable pectate lyase 5)
- LOC100789303 (probable pectate lyase 12)
- LOC100790659 (probable pectate lyase 8)
- LOC100794814 (pectate lyase)
- LOC100796307 (probable pectate lyase 3)
- LOC100798579 (pectate lyase)
- LOC100799106 (probable pectate lyase 16)
- LOC100801136 (probable pectate lyase 5)
- LOC100801864 (probable pectate lyase P59)
- LOC100803229 (putative pectate lyase 2)
- LOC100807483 (putative pectate lyase 2)
- LOC100808253 (probable pectate lyase 8)
- LOC100808438 (probable pectate lyase 12)
- LOC100809277 (probable pectate lyase 8)
- LOC100810380 (pectate lyase)
- LOC100810615 (pectate lyase)
- LOC100810857 (pectate lyase)
- LOC100811216 (probable pectate lyase 4)
- LOC100814679 (probable pectate lyase 5)
- LOC100815062 (probable pectate lyase 12)
- LOC100816256 (probable pectate lyase 5)
